# Carbon fixation in photosynthetic organisms - Encephalitozoon romaleae
KEGG pathway ero00710
Organism: Encephalitozoon romaleae (Eukaryotes > Fungi > Fungi incertae sedis > Microsporidia)
Projected from a reference pathway through KEGG orthologs, so not all of it need apply to this organism.
Class: Metabolism > Energy metabolism

## Reductive pentose phosphate cycle (Calvin cycle) (module M00165, partly present)
(1) CO2 + D-Ribulose 1,5-bisphosphate => 3-Phospho-D-glycerate. Reaction R00024. No gene is listed for this step.
(2) 3-Phospho-D-glycerate => 3-Phospho-D-glyceroyl phosphate. ATP + 3-Phospho-D-glycerate <=> ADP + 3-Phospho-D-glyceroyl phosphate (R01512, EC 2.7.2.3). Catalysed by phosphoglycerate kinase: EROM_050290.
(3) 3-Phospho-D-glyceroyl phosphate => D-Glyceraldehyde 3-phosphate. D-Glyceraldehyde 3-phosphate + Orthophosphate + NAD+ <=> 3-Phospho-D-glyceroyl phosphate + NADH + H+ (R01061, EC 1.2.1.12). Catalysed by glyceraldehyde 3-phosphate dehydrogenase (phosphorylating): EROM_070750.
(4) D-Glyceraldehyde 3-phosphate <=> Glycerone phosphate (R01015, EC 5.3.1.1). Catalysed by triosephosphate isomerase (TIM): EROM_110100.
(5) D-Glyceraldehyde 3-phosphate + Glycerone phosphate => D-Fructose 1,6-bisphosphate. D-Fructose 1,6-bisphosphate <=> Glycerone phosphate + D-Glyceraldehyde 3-phosphate (R01068, EC 4.1.2.13). Catalysed by fructose-bisphosphate aldolase, class I: EROM_010030.
(6) D-Fructose 1,6-bisphosphate => D-Fructose 6-phosphate. Reaction R00762. No gene is listed for this step.
(7) D-Fructose 6-phosphate + D-Glyceraldehyde 3-phosphate <=> D-Erythrose 4-phosphate + D-Xylulose 5-phosphate (R01067, EC 2.2.1.1). Catalysed by transketolase: EROM_060020.
(8) D-Erythrose 4-phosphate + Glycerone phosphate => Sedoheptulose 1,7-bisphosphate. Sedoheptulose 1,7-bisphosphate <=> Glycerone phosphate + D-Erythrose 4-phosphate (R01829, EC 4.1.2.13). Catalysed by fructose-bisphosphate aldolase, class I: EROM_010030.
(9) From the product of step 7: D-Erythrose 4-phosphate + D-Fructose 6-phosphate => Sedoheptulose 7-phosphate + D-Glyceraldehyde 3-phosphate. Reaction R08575. No gene is listed for this step.
(10) From the product of step 8: Sedoheptulose 1,7-bisphosphate => Sedoheptulose 7-phosphate. Reaction R01845. No gene is listed for this step.
(11) Sedoheptulose 7-phosphate + D-Glyceraldehyde 3-phosphate <=> D-Ribose 5-phosphate + D-Xylulose 5-phosphate (R01641, EC 2.2.1.1). Catalysed by transketolase: EROM_060020.
(12) D-Ribose 5-phosphate <=> D-Ribulose 5-phosphate (R01056, EC 5.3.1.6). Catalysed by ribose 5-phosphate isomerase A: EROM_100040.
(13) From the product of step 11: D-Xylulose 5-phosphate => D-Ribulose 5-phosphate. D-Ribulose 5-phosphate <=> D-Xylulose 5-phosphate (R01529, EC 5.1.3.1). Catalysed by ribulose-phosphate 3-epimerase: EROM_060990.
(14) D-Ribulose 5-phosphate => D-Ribulose 1,5-bisphosphate. Reaction R01523. No gene is listed for this step.
